One subsystem of Photobacterium_phosphoreum_S49_bc44_testmultiplegenomes (TheMEMOLab/SalmonMicrobialGenomeAtlas_SMGA), a genome-scale metabolic model of Photobacterium phosphoreum: 9 reactions and 13 genes.

1. Ferrochelatase, Cytosol
   Fe2+ + Protoporphyrin -> 2 H+ + Protoheme  (cytosol)
   Genes: Photobacterium_phosphoreum_S49_bc44__testmultiplegenomes.RAST.CDS.921

2. Heme O synthase, EC 2.5.1.-
   Farnesyl diphosphate + H2O + Protoheme -> Heme O + Diphosphate  (cytosol)
   Genes: Photobacterium_phosphoreum_S49_bc44__testmultiplegenomes.RAST.CDS.3494 or Photobacterium_phosphoreum_S49_bc44__testmultiplegenomes.RAST.CDS.2049

3. glutamate-1-semialdehyde aminotransferase, EC 5.4.3.8
   L-Glutamate 1-semialdehyde <-> 5-Amino-4-oxopentanoate  (cytosol)
   Genes: Photobacterium_phosphoreum_S49_bc44__testmultiplegenomes.RAST.CDS.1450 or Photobacterium_phosphoreum_S49_bc44__testmultiplegenomes.RAST.CDS.1451

4. Porphobilinogen Synthase, EC 4.2.1.24
   2 5-Amino-4-oxopentanoate -> 2 H2O + H+ + Porphobilinogen  (cytosol)
   Genes: Photobacterium_phosphoreum_S49_bc44__testmultiplegenomes.RAST.CDS.1819 or Photobacterium_phosphoreum_S49_bc44__testmultiplegenomes.RAST.CDS.3765

5. Hydroxymethylbilane Synthase, EC 2.5.1.61, 4.3.1.8
   H2O + 4 Porphobilinogen -> Hydroxymethylbilane + 4 Ammonium  (cytosol)
   Genes: Photobacterium_phosphoreum_S49_bc44__testmultiplegenomes.RAST.CDS.1810 or Photobacterium_phosphoreum_S49_bc44__testmultiplegenomes.RAST.CDS.1809

6. Uroporphyrinogen-Iii Synthase, EC 4.2.1.75
   Hydroxymethylbilane -> H2O + Uroporphyrinogen III  (cytosol)
   Genes: Photobacterium_phosphoreum_S49_bc44__testmultiplegenomes.RAST.CDS.1811

7. Uroporphyrinogen Decarboxylase (Uroporphyrinogen Iii), EC 4.1.1.37
   4 H+ + Uroporphyrinogen III -> 4 CO2 + Coproporphyrinogen III  (cytosol)
   Genes: Photobacterium_phosphoreum_S49_bc44__testmultiplegenomes.RAST.CDS.1718

8. Coproporphyrinogen Oxidase (O2 Required), EC 1.3.3.3
   Coproporphyrinogen III + 2 H+ + O2 -> 2 CO2 + 2 H2O + Protoporphyrinogen IX  (cytosol)
   Genes: Photobacterium_phosphoreum_S49_bc44__testmultiplegenomes.RAST.CDS.1847 or Photobacterium_phosphoreum_S49_bc44__testmultiplegenomes.RAST.CDS.1846

9. uroporphyrinogen decarboxylase (uroporphyrinogen I)
   UroporphyrinogenI + 4 H+ -> 4 CO2 + Coproporphyrinogen I  (cytosol)
   Genes: Photobacterium_phosphoreum_S49_bc44__testmultiplegenomes.RAST.CDS.1718

Subsystem: Heme synthesis